Fatty acid beta-oxidation in Epilithonimonas mollis

Class: Lipid metabolism. Proteins placed by automatic annotation (unreviewed entries).

Member: 3-hydroxyacyl-CoA dehydrogenase (EC 1.1.1.35). Genes: SAMN05444371_3017 (A0A1M6TYQ5)
  a (3S)-3-hydroxyacyl-CoA + NAD(+) = a 3-oxoacyl-CoA + NADH + H(+) [RHEA:22432]
